UDP-alpha-D-xylose biosynthesis in Illadopsis cleaveri

Class: Nucleotide-sugar biosynthesis. Proteins placed by automatic annotation (unreviewed entries).

Sub-pathway: UDP-alpha-D-xylose from UDP-alpha-D-glucuronate
Step 1 of 1: UDP-glucuronate decarboxylase (EC 4.1.1.35). Genes: Uxs1 (ILLCLE_R08653, A0A7L1C7A5)
  UDP-alpha-D-glucuronate + H(+) = UDP-alpha-D-xylose + CO2 [RHEA:23916]
